Organism: Rosa chinensis

Inferred computationally, by protein orthology, from the curated rice pathway; names of forms and residue numbers follow that pathway's proteins.

Steps:

(1) L-glutamine+2-oxaloglutarate+ 2 reduced ferredoxins->2 L-glutamate+2 oxidized ferredoxins
Inputs: 2 a reduced ferredoxin + L-Gln + 2OG
Outputs: 2 L-Glu + 2 an oxidized ferredoxin
Compartment: plastid stroma
Catalyst: LOC112188077, glutamate synthase (ferredoxin) activity (EC 1.4.7.1)
Where:
  L-Gln = L-glutamine zwitterion
  2OG = 2-oxoglutarate(2-)
  L-Glu = L-glutamate(1-)
Follows, from another pathway: Formation of L-Gln from L-Glu in cytosol

Genes (1): LOC112188077

Name of the pathway: Glutamate biosynthesis V
Plant Reactome R-RCH-1119420; GO: L-glutamate biosynthetic process (GO:0097054)

Part of: Amino acid biosynthesis